3-deoxy-D-manno-octulosonate biosynthesis in Sodaliphilus pleomorphus

Class: Carbohydrate biosynthesis. Proteins placed by automatic annotation (unreviewed entries).

Sub-pathway: 3-deoxy-D-manno-octulosonate from D-ribulose 5-phosphate
Step 2 of 3: 3-deoxy-8-phosphooctulonate synthase (EC 2.5.1.55). Genes: kdsA (FYJ29_09495, A0A6L5XE11)
  D-arabinose 5-phosphate + phosphoenolpyruvate + H2O = 3-deoxy-alpha-D-manno-2-octulosonate-8-phosphate + phosphate [RHEA:14053]
